A KEGG organism pathway
Organism: Streptococcus equinus (Prokaryotes > Bacteria > Bacilli > Streptococcus)
Genes are placed on KEGG's reference pathway by orthology. The organism may not use every step.
Only part of this genome's gene assignments is listed here.

Reactions:
  L-Selenocysteine => L-Alanine + Hydrogen selenide. L-Selenocysteine + Reduced acceptor <=> Hydrogen selenide + L-Alanine + Acceptor (R03599, EC 4.4.1.16). Catalysed by cysteine desulfurase / selenocysteine lyase: A6J79_03865.
  L-Selenocysteine => L-Selenocystathionine. O-Phosphorylhomoserine + L-Selenocysteine <=> L-Selenocystathionine + Orthophosphate (R04944, EC 2.5.1.48). Catalysed by cystathionine gamma-synthase: A6J79_04635.
  L-Selenocystathionine => Selenohomocysteine. L-Selenocystathionine + H2O <=> Selenohomocysteine + Ammonia + Pyruvate (R04941, EC 4.4.1.13). Catalysed by cysteine-S-conjugate beta-lyase: A6J79_04640.
  Selenohomocysteine => L-Selenomethionine. Selenohomocysteine + 5-Methyltetrahydropteroyltri-L-glutamate <=> L-Selenomethionine + Tetrahydropteroyltri-L-glutamate (R09365, EC 2.1.1.14). Catalysed by 5-methyltetrahydropteroyltriglutamate--homocysteine methyltransferase: A6J79_08885.
  L-Selenomethionine => Selenomethionyl-tRNA(Met). ATP + L-Selenomethionine + tRNA(Met) <=> AMP + Diphosphate + Selenomethionyl-tRNA(Met) (R04773, EC 6.1.1.10). Catalysed by methionyl-tRNA synthetase: A6J79_05100.
  L-Selenocysteine => L-Selenocystathionine. O-Succinyl-L-homoserine + L-Selenocysteine <=> L-Selenocystathionine + Succinate (R04946, EC 2.5.1.48). Catalysed by cystathionine gamma-synthase: A6J79_04635.
  Selenite => Hydrogen selenide. Hydrogen selenide + 3 NADP+ + 3 H2O <=> Selenite + 3 NADPH + 5 H+ (R03596, EC 1.8.1.9). Catalysed by thioredoxin reductase (NADPH): trxB (A6J79_01050).
  Methylselenic acid => Methaneselenol. 2 NADPH + 2 H+ + Methylselenic acid <=> 2 NADP+ + 2 H2O + Methaneselenol (R09372, EC 1.8.1.9). Catalysed by thioredoxin reductase (NADPH): trxB.

The pathway described above: Selenocompound metabolism - Streptococcus equinus
KEGG pathway seqi00450
Class: Metabolism > Metabolism of other amino acids
